Folate transport and metabolism - Mycobacterium lacus
KEGG pathway mlj04981
Organism: Mycobacterium lacus (Prokaryotes > Bacteria > Actinomycetota > Mycobacterium)
The steps and any description are KEGG's general ones. This genome's genes are matched to them by orthology.
Only part of this genome's gene assignments is listed here.
Class: Organismal Systems > Digestive system

[Genes]
folA (MLAC_26890): dihydrofolate reductase [K00287; EC 1.5.1.3]
mmuM (MLAC_25400): homocysteine S-methyltransferase [K00547; EC 2.1.1.10]
metH (MLAC_21270): methionine synthase [K00548; EC 2.1.1.13]
thyA (MLAC_26900): thymidylate synthase ThyA [K00560; EC 2.1.1.45]
glyA1 (MLAC_06550): serine hydroxymethyltransferase 1 [K00600; EC 2.1.2.1]
glyA2 (MLAC_41660): serine hydroxymethyltransferase 2 [K00600; EC 2.1.2.1]
MLAC_31720: 5-formyltetrahydrofolate cyclo-ligase [K01934; EC 6.3.3.2]
